RNA polymerase in Bradymonas sediminis FA350

Genome GCF_003258315.1 (Other_Proteobacteria); 8 of 16 orthologous groups present.

- RpoA, DNA-directed RNA polymerase, alpha subunit/40 kD subunit (COG0202): DN745_RS01135 (WP_111331367.1, 334 aa)
- RpoB, DNA-directed RNA polymerase, beta subunit/140 kD subunit (COG0085): DN745_RS02465 (WP_111331857.1, 1407 aa), DN745_RS17405 (WP_111336869.1, 1508 aa)
- RpoC, DNA-directed RNA polymerase, beta' subunit/160 kD subunit (COG0086): DN745_RS02470 (WP_111331858.1, 1385 aa), DN745_RS17405 (WP_111336869.1, 1508 aa)
- RpoD, DNA-directed RNA polymerase, sigma subunit (sigma70/sigma32) (COG0568): DN745_RS06560 (WP_111333170.1, 143 aa), DN745_RS13090 (WP_111335490.1, 603 aa), DN745_RS13350 (WP_162687663.1, 301 aa), DN745_RS15700 (WP_162687720.1, 297 aa), DN745_RS16670 (WP_162687742.1, 343 aa), DN745_RS16675 (WP_111336590.1, 332 aa)
- RpoE, DNA-directed RNA polymerase specialized sigma subunit, sigma24 family (COG1595): DN745_RS00640 (WP_111331191.1, 212 aa), DN745_RS04885 (WP_111332663.1, 336 aa), DN745_RS05425 (WP_111332823.1, 205 aa), DN745_RS08665 (WP_111333991.1, 221 aa), DN745_RS18030 (WP_111337101.1, 231 aa), DN745_RS19005 (WP_204355050.1, 234 aa), DN745_RS19015 (WP_111337442.1, 202 aa)
- RpoN, DNA-directed RNA polymerase specialized sigma subunit, sigma54 homolog (COG1508): DN745_RS18370 (WP_204355039.1, 489 aa)
- RpoZ, DNA-directed RNA polymerase, subunit K/omega (COG1758): DN745_RS10805 (WP_111334733.1, 79 aa)
- FliA, DNA-directed RNA polymerase specialized sigma subunit (COG1191): DN745_RS16060 (WP_162687727.1, 244 aa)
Not found in this genome: RpoE (COG3343), RpoEps (COG5503), RpoF (COG1460), RPB5 (COG2012), RPB7 (COG1095), RPB9 (COG1594), RPB11 (COG1761), RPC10 (COG1996)
